Organism: Mus musculus (translated from human by orthology)
Evidence: text mining, prediction, high-throughput screens or automatic expansion of pathway diagrams; not curated as such by hand

Text-mined or predicted regulation:
- Transcription factors without a cited paper, each regulates transcription of [this gene product]: Atf4, Mbd2 [ReMap, DoRothEA confidence D]; Cebpa, Ctcf, E2f4, Egr1, Fos, Foxa1, Gata3, Hnf4a, Tfap2c, Znf263 [PAZAR, DoRothEA confidence D]

Target: Kcng1
Identifier: A2BDX4
Protein name: Voltage-gated potassium channel regulatory subunit KCNG1